Seita.2G206000 targets
Setaria italica, PlantRegMap

Method: promoter motif matches that lie in conserved elements or pass the FunTFBS conservation filter

Targets with a functional binding site (FunTFBS) (27):
Seita.1G107900, Seita.7G014300, Seita.5G361000, Seita.2G237500, Seita.7G061400, Seita.9G255500, Seita.4G182400, Seita.3G171500, Seita.6G043300, Seita.2G218500, Seita.8G009900, Seita.5G266800, Seita.9G304600, Seita.7G084500, Seita.2G125600, Seita.5G454300, Seita.1G132400, Seita.5G311000, Seita.2G306500, Seita.5G111900, Seita.9G255400, Seita.3G141800, Seita.1G018300, Seita.3G141700, Seita.2G355800,
Seita.6G211400, Seita.1G087000

Targets with a motif in a conserved element (45):
Seita.1G067900, Seita.1G068000, Seita.1G177100, Seita.1G177400, Seita.1G283900, Seita.1G376800, Seita.2G056300, Seita.2G056900, Seita.2G150000, Seita.2G178500, Seita.2G370400, Seita.3G054400, Seita.3G057300, Seita.3G108800, Seita.3G330900, Seita.3G351000, Seita.4G123000, Seita.4G163600, Seita.4G178700, Seita.4G185000, Seita.4G216400, Seita.5G031000, Seita.5G260000, Seita.5G309000, Seita.5G380600,
Seita.6G063700, Seita.6G102100, Seita.6G151600, Seita.7G058800, Seita.7G073700, Seita.7G287400, Seita.7G297200, Seita.8G012300, Seita.8G048800, Seita.8G081300, Seita.8G086800, Seita.8G151600, Seita.8G152800, Seita.8G245900, Seita.9G146200, Seita.9G242200, Seita.9G312400, Seita.9G342100, Seita.9G371300, Seita.9G580200
